Nucleotide Salvage Pathway in Sphingobium lactosutens DS20
Subsystem of EMBL GEMs Sphingobium lactosutens DS20, a genome-scale metabolic model of Sphingobium lactosutens DS20. It holds 66 reactions and 43 genes.
The model file names no subsystems; reactions are grouped by the subsystem or pathway that their identifiers have in BiGG, VMH, KEGG or MetaCyc, so a group may be only a fragment of its pathway.

reaction | equation | compartment | EC | gene rule | PMID
Adenylate kinase | AMP + ATP ⇌ 2 ADP | cytosol | 2.7.4.3 | WP_031298762.1 | -
Adentylate kinase (GTP) | AMP + GTP ⇌ ADP + GDP | cytosol | 2.7.4.4 | WP_031298762.1 | -
Adenylate cyclase | ATP → CAMP + Diphosphate | cytosol | 4.6.1.1 | - | -
3',5'-cyclic-nucleotide phosphodiesterase | CAMP + H2O → AMP + H+ | cytosol | 3.1.4.53 | WP_021225576.1 or WP_031299205.1 or WP_052034085.1 or WP_084514801.1 | -
Adenosine kinase | Adenosine + ATP → ADP + AMP + H+ | cytosol | 2.7.1.74 | WP_021226221.1 or WP_031298762.1 | -
AMP nucleosidase | AMP + H2O → Adenine + Alpha-D-Ribose 5-phosphate | cytosol | 3.2.2.4 | WP_021225842.1 | -
Adenine deaminase | Adenine + H+ + H2O → Hypoxanthine + Ammonium | cytosol | 3.5.4.2 | WP_052034176.1 | -
Hypoxanthine dehydrogenase | H2O + Hypoxanthine + NAD+ → H+ + NADH + Xanthine | cytosol | 1.17.1.4 | WP_021225529.1 or WP_021227852.1 or WP_031298905.1 | -
Xanthine dehydrogenase | H2O + NAD+ + Xanthine → H+ + NADH + Urate | cytosol | 1.17.1.4 | WP_021225529.1 or WP_021227852.1 or WP_031298905.1 | -
Xanthine phosphoribosyltransferase | 5-Phospho-alpha-D-ribose 1-diphosphate + Xanthine → Diphosphate + Xanthosine 5'-phosphate | cytosol | 2.4.2.8 | WP_031297340.1 | -
Hypoxanthine phosphoribosyltransferase (Hypoxanthine) | Hypoxanthine + 5-Phospho-alpha-D-ribose 1-diphosphate → IMP + Diphosphate | cytosol | 2.4.2.8 | WP_031297340.1 | -
Adenine phosphoribosyltransferase | Adenine + 5-Phospho-alpha-D-ribose 1-diphosphate → AMP + Diphosphate | cytosol | 2.4.2.8 | WP_021228747.1 | -
ATP amine hydrolysis (spontaneous) | ATP + H+ + H2O → ITP + Ammonium | cytosol | 3.5.4.18 | none (spontaneous) | -
Adentylate kinase (ITP) | AMP + ITP ⇌ ADP + IDP | cytosol | - | WP_031298762.1 | -
Nucleoside triphosphate pyrophosphorylase (itp) | H2O + ITP → H+ + IMP + Diphosphate | cytosol | 3.6.1.8 | WP_021226384.1 | -
Cytosine deaminase | Cytosine + H+ + H2O → Ammonium + Uracil | cytosol | 3.5.4.1 | WP_021227127.1 | -
Deoxyuridine phosphorylase | Deoxyuridine + Phosphate ⇌ 2-Deoxy-D-ribose 1-phosphate + Uracil | cytosol | 2.4.2.4 | WP_007683378.1 | -
Purine-nucleoside phosphorylase (Deoxyguanosine) | Deoxyguanosine + Phosphate ⇌ 2-Deoxy-D-ribose 1-phosphate + Guanine | cytosol | 2.4.2.4 | - | -
Thymidine phosphorylase | Phosphate + Thymidine ⇌ 2-Deoxy-D-ribose 1-phosphate + Thymine | cytosol | 2.4.2.4 | WP_007683378.1 | -
Guanine deaminase | Guanine + H+ + H2O → Ammonium + Xanthine | cytosol | 3.5.4.3 | WP_084514819.1 | -
Guanine phosphoribosyltransferase | Guanine + 5-Phospho-alpha-D-ribose 1-diphosphate → GMP + Diphosphate | cytosol | 2.4.2.8 | WP_021228747.1 or WP_031297340.1 | -
Guanylate kinase (GMP:ATP) | ATP + GMP ⇌ ADP + GDP | cytosol | 2.7.4.8 | WP_009820539.1 | -
Pyrimidine-nucleoside phosphorylase (uracil) | Phosphate + Uridine ⇌ Alpha-D-Ribose 1-phosphate + Uracil | cytosol | 2.4.2.3 | - | -
Cytidine deaminase | Cytidine + H+ + H2O → Ammonium + Uridine | cytosol | 3.5.4.5 | WP_021228318.1 | -
Cytidylate kinase (CMP) | ATP + CMP ⇌ ADP + CDP | cytosol | 2.7.4.25 | WP_021225010.1 or WP_021225276.1 | -
Nucleoside-diphosphate kinase (ATP:CDP) | ATP + CDP ⇌ ADP + CTP | cytosol | 2.7.4.6 | WP_021228840.1 | -
Nucleoside triphosphate pyrophosphorylase (ctp) | CTP + H2O → CMP + H+ + Diphosphate | cytosol | 3.6.1.8 | WP_021225426.1 or WP_040603630.1 | -
Ribonucleoside-triphosphate reductase (CTP) (flavodoxin) | CTP + Flavodoxin (reduced) - obsolete → DCTP + H2O + Flavodoxin (oxidized) - obsolete | cytosol | - | - | -
DCTP deaminase | DCTP + H+ + H2O → DUTP + Ammonium | cytosol | 3.5.4.13 | WP_021228319.1 | -
DUTP diphosphatase | DUTP + H2O → DUMP + H+ + Diphosphate | cytosol | 3.6.1.23 | WP_021228831.1 | -
Thymidylate synthase | DUMP + 5,10-Methylenetetrahydrofolate → 7,8-Dihydrofolate + DTMP | cytosol | 2.1.1.45 | WP_009823879.1 or WP_021225715.1 | -
DTMP kinase | ATP + DTMP ⇌ ADP + DTDP | cytosol | 2.7.4.9 | WP_021225072.1 | -
Nucleoside-diphosphate kinase (ATP:dTDP) | ATP + DTDP ⇌ ADP + DTTP | cytosol | 2.7.4.6 | WP_021228840.1 | -
Nucleoside triphosphate pyrophosphorylase (dttp) | DTTP + H2O → DTMP + H+ + Diphosphate | cytosol | 3.6.1.19 | WP_040603630.1 | -
Uridylate kinase (dUMP) | ATP + DUMP ⇌ ADP + DUDP | cytosol | 2.7.4.9 | WP_021225072.1 or WP_021225276.1 | -
Nucleoside-diphosphate kinase (ATP:dUDP) | ATP + DUDP ⇌ ADP + DUTP | cytosol | 2.7.4.6 | WP_021228840.1 | -
Nucleoside-diphosphate kinase (ATP:dCDP) | ATP + DCDP ⇌ ADP + DCTP | cytosol | 2.7.4.6 | WP_021228840.1 | -
Nucleoside triphosphate pyrophosphorylase (dctp) | DCTP + H2O → DCMP + H+ + Diphosphate | cytosol | 3.6.1.65 | WP_021225426.1 or WP_040603630.1 | -
Cytidylate kinase (dCMP) | ATP + DCMP ⇌ ADP + DCDP | cytosol | 2.7.4.25 | WP_021225010.1 or WP_021225276.1 | -
Ribonucleoside-diphosphate reductase (CDP) | CDP + Reduced thioredoxin → DCDP + H2O + Oxidized thioredoxin | cytosol | 1.17.4.1 | WP_009821630.1 | -
Deoxycytidine deaminase | Deoxycytidine + H+ + H2O → Deoxyuridine + Ammonium | cytosol | 3.5.4.5 | WP_021228318.1 | -
Deoxyuridine kinase (ATP:Deoxyuridine) | ATP + Deoxyuridine → ADP + DUMP + H+ | cytosol | 2.7.1.21 | WP_021226937.1 | -
Diguanylate cyclase | 2 GTP → 2 Diphosphate + Cyclic diguanosine monophosphate | cytosol | - | WP_021225576.1 or WP_021225691.1 or WP_021225804.1 or WP_021225841.1 or WP_021226124.1 or WP_021227575.1 or WP_021227973.1 or WP_021227980.1 or WP_031298395.1 or WP_031298730.1 | -
GTP amine hydrolysis (spontaneous) | GTP + H+ + H2O → Ammonium + XTP | cytosol | - | none (spontaneous) | -
Nucleoside triphosphate pyrophosphorylase (xtp) | H2O + XTP → H+ + Diphosphate + Xanthosine 5'-phosphate | cytosol | 3.6.1.66 | WP_021226384.1 | -
Guanylate cyclase | GTP → 3',5'-Cyclic GMP + Diphosphate | cytosol | 4.6.1.2 | - | -
3',5'-cyclic-nucleotide phosphodiesterase | 3',5'-Cyclic GMP + H2O → GMP + H+ | cytosol | 3.1.4.35 | WP_031299205.1 or WP_052034085.1 or WP_084514801.1 | -
Linear diguanylate phosphodiesterase | H2O + 5-Phosphoguanylyl(3->5)guanosine → 2 GMP + H+ | cytosol | - | - | -
Nucleoside-diphosphate kinase (ATP:GDP) | ATP + GDP ⇌ ADP + GTP | cytosol | 2.7.4.6 | WP_021228840.1 | -
Nucleoside-diphosphate kinase (ATP:UDP) | ATP + UDP ⇌ ADP + UTP | cytosol | 2.7.4.6 | WP_021228840.1 | -
Nucleoside triphosphate pyrophosphorylase (utp) | H2O + UTP → H+ + Diphosphate + UMP | cytosol | 3.6.1.8 | WP_040603630.1 | -
UMP kinase | ATP + UMP ⇌ ADP + UDP | cytosol | 2.7.4.4 | WP_021225010.1 or WP_021225276.1 | -
Nicotinate-nucleotide adenylyltransferase | ATP + H+ + Nicotinate D-ribonucleotide ⇌ Deamino-NAD+ + Diphosphate | cytosol | 2.7.7.18 | WP_021227668.1 | -
Nucleoside triphosphate pyrophosphorylase (gtp) | GTP + H2O → GMP + H+ + Diphosphate | cytosol | 3.6.1.8 | WP_040603630.1 | -
Nucleoside triphosphate pyrophosphorylase (atp) | ATP + H2O → AMP + H+ + Diphosphate | cytosol | 3.6.1.8 | WP_040603630.1 | -
Ribonucleoside-diphosphate reductase (ADP) | ADP + Reduced thioredoxin → DADP + H2O + Oxidized thioredoxin | cytosol | 1.17.4.1 | WP_009821630.1 | -
Deoxyadenylate kinase | ATP + DAMP ⇌ ADP + DADP | cytosol | 2.7.4.3 | WP_021224748.1 or WP_031298762.1 | -
Nucleoside-diphosphate kinase (ATP:dADP) | ATP + DADP ⇌ ADP + DATP | cytosol | 2.7.4.6 | WP_021228840.1 | -
Nucleoside triphosphate pyrophosphorylase (datp) | DATP + H2O → DAMP + H+ + Diphosphate | cytosol | 3.6.1.19 | WP_040603630.1 | -
Ribonucleoside-diphosphate reductase (GDP) | GDP + Reduced thioredoxin → DGDP + H2O + Oxidized thioredoxin | cytosol | 1.17.4.1 | WP_009821630.1 | -
Deoxyguanylate kinase (dGMP:ATP) | ATP + DGMP ⇌ ADP + DGDP | cytosol | 2.7.4.8 | WP_009820539.1 | -
Nucleoside-diphosphate kinase (ATP:dGDP) | ATP + DGDP ⇌ ADP + DGTP | cytosol | 2.7.4.6 | WP_021228840.1 | -
Nucleoside triphosphate pyrophosphorylase (dgtp) | DGTP + H2O → DGMP + H+ + Diphosphate | cytosol | 3.6.1.19 | WP_040603630.1 | -
Nucleoside triphosphate tripolyhydrolase | DGTP + H2O → Deoxyguanosine + Inorganic triphosphate | cytosol | 3.1.5.1 | WP_021227046.1 | -
Ribonucleoside-diphosphate reductase (UDP) | Reduced thioredoxin + UDP → DUDP + H2O + Oxidized thioredoxin | cytosol | 1.17.4.1 | WP_009821630.1 | -
Thymidine kinase (ATP:thymidine) | ATP + Thymidine → ADP + DTMP + H+ | cytosol | 2.7.1.21 | WP_021226937.1 | -

Genes: WP_052034176.1, WP_031298762.1, WP_021226221.1, WP_021228747.1, WP_021225842.1, WP_021227127.1, WP_021228318.1, WP_021225010.1, WP_021225276.1, WP_021224748.1, WP_021228319.1, WP_009820539.1, WP_021225576.1, WP_021225691.1, WP_021225804.1, WP_021225841.1, WP_021226124.1, WP_021227575.1, WP_021227973.1, WP_021227980.1, WP_031298395.1, WP_031298730.1, WP_021225072.1, WP_021226937.1, WP_007683378.1, WP_021228831.1, WP_084514819.1, WP_031297340.1, WP_021225529.1, WP_021227852.1, WP_031298905.1, WP_021228840.1, WP_021227668.1, WP_040603630.1, WP_021226384.1, WP_021225426.1, WP_021227046.1, WP_031299205.1, WP_052034085.1, WP_084514801.1, WP_009821630.1, WP_009823879.1, WP_021225715.1